Organism: Chryseobacterium hagamense. Proteins placed by automatic annotation (unreviewed entries).

Member: phosphatidylglycerol--prolipoprotein diacylglyceryl transferase (EC 2.5.1.145). Genes: lgt (CHA01nite_24820, A0A511YNG6)
  L-cysteinyl-[prolipoprotein] + a 1,2-diacyl-sn-glycero-3-phospho-(1'-sn-glycerol) = an S-1,2-diacyl-sn-glyceryl-L-cysteinyl-[prolipoprotein] + sn-glycerol 1-phosphate + H(+) [RHEA:56712]

Pathway: lipoprotein biosynthesis (diacylglyceryl transfer) (protein modification) in Chryseobacterium hagamense.
